L-tryptophan biosynthesis in Bacillus yapensis

Class: Amino-acid biosynthesis. Proteins placed by automatic annotation (unreviewed entries).

Sub-pathway: L-tryptophan from chorismate
Step 1 of 5: anthranilate synthase (EC 4.1.3.27). Genes: trpE (EKG37_11835, A0A3S0ITC4)
  chorismate + L-glutamine = anthranilate + pyruvate + L-glutamate + H(+) [RHEA:21732]
Step 2 of 5: anthranilate phosphoribosyltransferase (EC 2.4.2.18). Genes: trpD (EKG37_11825, A0A3S0KHJ2)
  N-(5-phospho-beta-D-ribosyl)anthranilate + diphosphate = 5-phospho-alpha-D-ribose 1-diphosphate + anthranilate [RHEA:11768]
Step 3 of 5: phosphoribosylanthranilate isomerase (EC 5.3.1.24). Genes: trpF (EKG37_11815, A0A431W659)
  N-(5-phospho-beta-D-ribosyl)anthranilate = 1-(2-carboxyphenylamino)-1-deoxy-D-ribulose 5-phosphate [RHEA:21540]
Step 4 of 5: indole-3-glycerol-phosphate synthase (EC 4.1.1.48). Genes: trpC (EKG37_11820, A0A3S0KI18)
  1-(2-carboxyphenylamino)-1-deoxy-D-ribulose 5-phosphate + H(+) = (1S,2R)-1-C-(indol-3-yl)glycerol 3-phosphate + CO2 + H2O [RHEA:23476]
Step 5 of 5: tryptophan synthase (EC 4.2.1.20). Genes: trpA (EKG37_11805, A0A431W6D5), trpB (EKG37_11810, A0A431W6J6)
  (1S,2R)-1-C-(indol-3-yl)glycerol 3-phosphate + L-serine = D-glyceraldehyde 3-phosphate + L-tryptophan + H2O [RHEA:10532]
